Entner-Doudoroff pathway in Labilibaculum antarcticum SPP2

Genome GCF_002356295.1 (Bacteroidota); 1 of 1 orthologous groups present.

- Eda, 2-keto-3-deoxy-6-phosphogluconate aldolase (COG0800; EC 4.1.2.14): ALGA_RS11320 (WP_197705549.1, 223 aa), ALGA_RS12710 (WP_096429656.1, 223 aa)
  2-dehydro-3-deoxy-6-phospho-D-gluconate = D-glyceraldehyde 3-phosphate + pyruvate
